# Glyoxylate and dicarboxylate metabolism - Kosakonia pseudosacchari
KEGG pathway kpse00630
Organism: Kosakonia pseudosacchari (Prokaryotes > Bacteria > Enterobacteria > Kosakonia)
Genes are placed on KEGG's reference pathway by orthology. The organism may not use every step.
Class: Metabolism > Carbohydrate metabolism

[Glyoxylate cycle (module M00012, complete in this genome)]
1. Acetyl-CoA + Oxaloacetate <=> Citrate. Citrate + CoA <=> Acetyl-CoA + H2O + Oxaloacetate (R00351, EC 2.3.3.1). Catalysed by citrate synthase: IP581_06695.
2. Citrate <=> cis-Aconitate. Citrate <=> cis-Aconitate + H2O (R01325, EC 4.2.1.3). Catalysed by aconitate hydratase: acnA (IP581_12155); aconitate hydratase 2 / 2-methylisocitrate dehydratase: acnB (IP581_03885).
3. cis-Aconitate <=> Isocitrate. Isocitrate <=> cis-Aconitate + H2O (R01900, EC 4.2.1.3). Catalysed by aconitate hydratase: acnA; aconitate hydratase 2 / 2-methylisocitrate dehydratase: acnB.
4. Isocitrate => Glyoxylate. Isocitrate <=> Succinate + Glyoxylate (R00479, EC 4.1.3.1). Catalysed by isocitrate/methylisocitrate lyase: aceA (IP581_01270).
5. Acetyl-CoA + Glyoxylate <=> (S)-Malate. (S)-Malate + CoA <=> Acetyl-CoA + H2O + Glyoxylate (R00472, EC 2.3.3.9). Catalysed by malate synthase: aceB (IP581_01265).
6. (S)-Malate <=> Oxaloacetate. (S)-Malate + NAD+ <=> Oxaloacetate + NADH + H+ (R00342, EC 1.1.1.37). Catalysed by malate dehydrogenase: mdh (IP581_20765).

[Further reactions]
* Acetyl-CoA => Acetoacetyl-CoA. 2 Acetyl-CoA <=> CoA + Acetoacetyl-CoA (R00238, EC 2.3.1.9). Catalysed by acetyl-CoA C-acetyltransferase: IP581_07665, IP581_10450, IP581_18765.
* Acetoacetyl-CoA => (R)-3-Hydroxybutanoyl-CoA. (R)-3-Hydroxybutanoyl-CoA + NADP+ <=> Acetoacetyl-CoA + NADPH + H+ (R01977, EC 1.1.1.36). Catalysed by acetoacetyl-CoA reductase: phbB (IP581_10445).
* (R)-3-Hydroxybutanoyl-CoA => Crotonoyl-CoA. (R)-3-Hydroxybutanoyl-CoA <=> Crotonoyl-CoA + H2O (R03027, EC 4.2.1.55). Catalysed by 3-hydroxybutyryl-CoA dehydratase: IP581_10455, IP581_17690.
* (R)-Methylmalonyl-CoA <=> Succinyl-CoA (R00833, EC 5.4.99.2). Catalysed by methylmalonyl-CoA mutase: scpA (IP581_05685).
* 2-Phosphoglycolate => Glycolate. 2-Phosphoglycolate + H2O <=> Glycolate + Orthophosphate (R01334, EC 3.1.3.18). Catalysed by phosphoglycolate phosphatase: gph (IP581_21440).
* Hydrogen peroxide => Oxygen. 2 Hydrogen peroxide <=> Oxygen + 2 H2O (R00009, EC 1.11.1.6). Catalysed by catalase: katE (IP581_09835), IP581_11695.
* Glycine => L-Serine. 5,10-Methylenetetrahydrofolate + Glycine + H2O <=> Tetrahydrofolate + L-Serine (R00945, EC 2.1.2.1). Catalysed by glycine hydroxymethyltransferase: IP581_16870.
* Hydroxypyruvate => D-Glycerate. D-Glycerate + NAD+ <=> Hydroxypyruvate + NADH + H+ (R01388, EC 1.1.1.81). Catalysed by glyoxylate/hydroxypyruvate/2-ketogluconate reductase: ghrB (IP581_22285); glyoxylate/hydroxypyruvate reductase: ghrA (IP581_08650).
* Hydroxypyruvate => D-Glycerate. D-Glycerate + NADP+ <=> Hydroxypyruvate + NADPH + H+ (R01392, EC 1.1.1.79, 1.1.1.81). Catalysed by glyoxylate/hydroxypyruvate/2-ketogluconate reductase: ghrB; glyoxylate/hydroxypyruvate reductase: ghrA.
* Glycine => Ammonia. Glycine + Tetrahydrofolate + NAD+ <=> 5,10-Methylenetetrahydrofolate + Ammonia + CO2 + NADH + H+ (R01221, EC 1.4.1.27). Catalysed by glycine cleavage system P protein (glycine dehydrogenase): gcvP (IP581_19060); dihydrolipoyl dehydrogenase: lpdA (IP581_03870); glycine cleavage system T protein (aminomethyltransferase): gcvT (IP581_19070); glycine cleavage system H protein: gcvH (IP581_19065).
* Formate <=> CO2. Formate + NAD+ <=> H+ + CO2 + NADH (R00519, EC 1.17.1.9). Catalysed by formate dehydrogenase major subunit: fdnG (IP581_00215), fdhF (IP581_12885); formate dehydrogenase iron-sulfur subunit: fdxH (IP581_00210); formate dehydrogenase subunit gamma: fdoI (IP581_00205).
* Glycolaldehyde <=> Glycolate. Glycolaldehyde + NAD+ + H2O <=> Glycolate + NADH + H+ (R01333, EC 1.2.1.21). Catalysed by lactaldehyde dehydrogenase / glycolaldehyde dehydrogenase: aldA (IP581_11840).
* Glycolate <=> Glyoxylate. Glycolate + NADP+ <=> Glyoxylate + NADPH + H+ (R00465, EC 1.1.1.79). Catalysed by glyoxylate/hydroxypyruvate/2-ketogluconate reductase: ghrB; glyoxylate/hydroxypyruvate reductase: ghrA.
* L-Glutamate => L-Glutamine. ATP + L-Glutamate + Ammonia <=> ADP + Orthophosphate + L-Glutamine (R00253, EC 6.3.1.2). Catalysed by glutamine synthetase: glnA (IP581_00160).
* D-Glycerate <=> 2-Hydroxy-3-oxopropanoate. D-Glycerate + NAD+ <=> 2-Hydroxy-3-oxopropanoate + NADH + H+ (R01745, EC 1.1.1.60). Catalysed by 2-hydroxy-3-oxopropionate reductase: garR (IP581_20290).
* D-Glycerate <=> 2-Hydroxy-3-oxopropanoate. D-Glycerate + NADP+ <=> 2-Hydroxy-3-oxopropanoate + NADPH + H+ (R01747, EC 1.1.1.60). Catalysed by 2-hydroxy-3-oxopropionate reductase: garR.
* D-Glycerate => 2-Phospho-D-glycerate. D-Glycerate + ATP <=> 2-Phospho-D-glycerate + ADP (R08572, EC 2.7.1.165). Catalysed by glycerate 2-kinase: IP581_04420, garK (IP581_20285).
* Acetate => Acetyl-CoA. ATP + Acetate + CoA <=> AMP + Diphosphate + Acetyl-CoA (R00235, EC 6.2.1.1). Catalysed by acetyl-CoA synthetase: acs (IP581_01725).
* 4-Hydroxy-2-oxoglutarate <=> Pyruvate + Glyoxylate (R00470, EC 4.1.3.42). Catalysed by 2-dehydro-3-deoxyphosphogluconate aldolase / (4S)-4-hydroxy-2-oxoglutarate aldolase: kdgA (IP581_13540).
* N-Formylderivatives => Formate. 10-Formyltetrahydrofolate + H2O <=> Formate + Tetrahydrofolate (R00944, EC 3.5.1.10). Catalysed by formyltetrahydrofolate deformylase: purU (IP581_12375).

[Modules complete in this genome]
* Glyoxylate cycle (M00012)
* Glycine cleavage system (M00621)
